UDP-alpha-D-xylose biosynthesis in Modestobacter muralis

Class: Nucleotide-sugar biosynthesis. Proteins placed by automatic annotation (unreviewed entries).

Other members. Genes: GCU67_10190 (A0A6P0ETT3), GCU67_16020 (A0A6P0EXS3)
